# Vesicle trafficking > Golgi-ER retrograde trafficking > vesicle tethering > COG tethering complex > component COG1

Organism: Actinidia chinensis
Source: MapMan bin assignment (PLAZA 5.0)

Genes assigned to this bin (3):
- Actinidia22096
- Actinidia22485
- Actinidia30566

Identifier: 22.2.3.1.1
Parent bin: Vesicle trafficking > Golgi-ER retrograde trafficking > vesicle tethering > COG tethering complex
